# Porphyrin metabolism - Cellulosimicrobium cellulans
KEGG pathway cceu00860
Organism: Cellulosimicrobium cellulans (Prokaryotes > Bacteria > Actinomycetota > Cellulosimicrobium)
Genes are placed on KEGG's reference pathway by orthology. The organism may not use every step.
Class: Metabolism > Metabolism of cofactors and vitamins

## Heme biosynthesis, bacteria, glutamyl-tRNA => coproporphyrin III => heme (module M00926, complete in this genome)
1) L-Glutamyl-tRNA(Glu) => (S)-4-Amino-5-oxopentanoate. L-Glutamyl-tRNA(Glu) + NADPH + H+ <=> (S)-4-Amino-5-oxopentanoate + tRNA(Glu) + NADP+ (R04109, EC 1.2.1.70). Catalysed by glutamyl-tRNA reductase: CBR64_09710.
2) (S)-4-Amino-5-oxopentanoate => 5-Aminolevulinate. 5-Aminolevulinate <=> (S)-4-Amino-5-oxopentanoate (R02272, EC 5.4.3.8). Catalysed by glutamate-1-semialdehyde 2,1-aminomutase: CBR64_09680.
3) 5-Aminolevulinate => Porphobilinogen. 2 5-Aminolevulinate <=> Porphobilinogen + 2 H2O (R00036, EC 4.2.1.24). Catalysed by porphobilinogen synthase: CBR64_09685.
4) Porphobilinogen => Hydroxymethylbilane. 4 Porphobilinogen + H2O <=> Hydroxymethylbilane + 4 Ammonia (R00084, EC 2.5.1.61). Catalysed by hydroxymethylbilane synthase: CBR64_09695.
5) Hydroxymethylbilane => Uroporphyrinogen III. Hydroxymethylbilane <=> Uroporphyrinogen III + H2O (R03165, EC 4.2.1.75). Catalysed by uroporphyrinogen-III synthase: CBR64_09690, CBR64_09850.
6) Uroporphyrinogen III => Coproporphyrinogen III. Uroporphyrinogen III <=> Coproporphyrinogen III + 4 CO2 (R03197, EC 4.1.1.37). Catalysed by uroporphyrinogen decarboxylase: CBR64_09705.
7) Coproporphyrinogen III => Coproporphyrin III. Coproporphyrinogen III + 3 Oxygen <=> Coproporphyrin III + 3 Hydrogen peroxide (R04178, EC 1.3.3.15). Catalysed by protoporphyrinogen/coproporphyrinogen III oxidase: CBR64_09700.
8) Coproporphyrin III => Fe-coproporphyrin III. Fe-coproporphyrin III + 2 H+ <=> Coproporphyrin III + Fe2+ (R11329, EC 4.99.1.9). Catalysed by protoporphyrin/coproporphyrin ferrochelatase: CBR64_02680.
9) Fe-coproporphyrin III => Heme. Fe-coproporphyrin III + 2 Hydrogen peroxide <=> Heme + 2 CO2 + 4 H2O (R11522, EC 1.3.98.5). Catalysed by hydrogen peroxide-dependent heme synthase: CBR64_02675.

## Siroheme biosynthesis, glutamyl-tRNA => siroheme (module M00846, complete in this genome)
1) L-Glutamyl-tRNA(Glu) => (S)-4-Amino-5-oxopentanoate. Reaction R04109 (CBR64_09710), as in step 1 of module M00926.
2) (S)-4-Amino-5-oxopentanoate => 5-Aminolevulinate. Reaction R02272 (CBR64_09680), as in step 2 of module M00926.
3) 5-Aminolevulinate => Porphobilinogen. Reaction R00036 (CBR64_09685), as in step 3 of module M00926.
4) Porphobilinogen => Hydroxymethylbilane. Reaction R00084 (CBR64_09695), as in step 4 of module M00926.
5) Hydroxymethylbilane => Uroporphyrinogen III. Reaction R03165 (CBR64_09690, CBR64_09850), as in step 5 of module M00926.
6) Uroporphyrinogen III => Precorrin 2. 2 S-Adenosyl-L-methionine + Uroporphyrinogen III <=> 2 S-Adenosyl-L-homocysteine + Precorrin 2 (R03194, EC 2.1.1.107). Catalysed by uroporphyrin-III C-methyltransferase / precorrin-2 dehydrogenase / sirohydrochlorin ferrochelatase: CBR64_13965, CBR64_09845.
7) Precorrin 2 => Sirohydrochlorin. Precorrin 2 + NAD+ <=> Sirohydrochlorin + NADH + H+ (R03947, EC 1.3.1.76). Catalysed by uroporphyrin-III C-methyltransferase / precorrin-2 dehydrogenase / sirohydrochlorin ferrochelatase: CBR64_13965, CBR64_09845.
8) Sirohydrochlorin => Siroheme. Siroheme + 2 H+ <=> Fe2+ + Sirohydrochlorin (R02864, EC 4.99.1.4). Catalysed by uroporphyrin-III C-methyltransferase / precorrin-2 dehydrogenase / sirohydrochlorin ferrochelatase: CBR64_13965, CBR64_09845.

## Heme biosynthesis, plants and bacteria, glutamate => heme (module M00121, partly present)
1) L-Glutamate => L-Glutamyl-tRNA(Glu). tRNA(Glu) + L-Glutamate + ATP <=> L-Glutamyl-tRNA(Glu) + Diphosphate + AMP (R05578, EC 6.1.1.17). Catalysed by glutamyl-tRNA synthetase: CBR64_01085.
2) L-Glutamyl-tRNA(Glu) => (S)-4-Amino-5-oxopentanoate. Reaction R04109 (CBR64_09710), as in step 1 of module M00926.
3) (S)-4-Amino-5-oxopentanoate => 5-Aminolevulinate. Reaction R02272 (CBR64_09680), as in step 2 of module M00926.
4) 5-Aminolevulinate => Porphobilinogen. Reaction R00036 (CBR64_09685), as in step 3 of module M00926.
5) Porphobilinogen => Hydroxymethylbilane. Reaction R00084 (CBR64_09695), as in step 4 of module M00926.
6) Hydroxymethylbilane => Uroporphyrinogen III. Reaction R03165 (CBR64_09690, CBR64_09850), as in step 5 of module M00926.
7) Uroporphyrinogen III => Coproporphyrinogen III. Reaction R03197 (CBR64_09705), as in step 6 of module M00926.
8) Coproporphyrinogen III => Protoporphyrinogen IX. Reaction R03220 or R06895. No gene is listed for this step.
9) Protoporphyrinogen IX => Protoporphyrin. Protoporphyrinogen IX + 3 Oxygen <=> Protoporphyrin + 3 Hydrogen peroxide (R03222, EC 1.3.3.4). Catalysed by protoporphyrinogen/coproporphyrinogen III oxidase: CBR64_09700.
10) Protoporphyrin => Heme. Protoporphyrin + Fe2+ <=> Heme + 2 H+ (R00310, EC 4.98.1.1). Catalysed by protoporphyrin/coproporphyrin ferrochelatase: CBR64_02680.

## Further reactions
* N1-(5-Phospho-alpha-D-ribosyl)-5,6-dimethylbenzimidazole => alpha-Ribazole. N1-(5-Phospho-alpha-D-ribosyl)-5,6-dimethylbenzimidazole + H2O <=> alpha-Ribazole + Orthophosphate (R04594, EC 3.1.3.73). Catalysed by ribonuclease H / adenosylcobalamin/alpha-ribazole phosphatase: CBR64_20660.
* Uroporphyrinogen I => Coproporphyrinogen I. Uroporphyrinogen I <=> Coproporphyrinogen I + 4 CO2 (R04972, EC 4.1.1.37). Catalysed by uroporphyrinogen decarboxylase: CBR64_09705.
* Fe2+ => Fe3+. Oxygen + 4 Fe2+ + 4 H+ <=> 4 Fe3+ + 2 H2O (R00078, EC 1.16.3.1). Catalysed by bacterioferritin B: CBR64_02105.
* Biliverdin => Bilirubin. Bilirubin + Oxidised coenzyme F420-(gamma-Glu)n <=> Biliverdin + Reduced coenzyme F420-(gamma-Glu)n (R12481, EC 1.3.98.-). Catalysed by F420H(2)-dependent biliverdin reductase: CBR64_16965.
* Heme => Heme O. Heme + H2O + trans,trans-Farnesyl diphosphate <=> Heme O + Diphosphate (R07411, EC 2.5.1.141). Catalysed by heme o synthase: CBR64_19070.
* Heme O => Heme A. Heme O + H2O + 2 Acceptor <=> Heme A + 2 Reduced acceptor (R07412, EC 1.17.99.9). Catalysed by heme a synthase: CBR64_17305.
* Heme => Biliverdin + Fe2+. Heme + 6 Reduced ferredoxin + 3 Oxygen + 6 H+ <=> Biliverdin + Fe2+ + CO + 6 Oxidized ferredoxin + 3 H2O (R11579, EC 1.14.15.20). Catalysed by heme oxygenase (biliverdin-producing, ferredoxin): CBR64_10370.

## Modules complete in this genome
* Siroheme biosynthesis, glutamyl-tRNA => siroheme (M00846)
* Heme biosynthesis, bacteria, glutamyl-tRNA => coproporphyrin III => heme (M00926)
